NAD(+) biosynthesis in Antrostomus carolinensis

Class: Cofactor biosynthesis. Proteins placed by automatic annotation (unreviewed entries).

Sub-pathway: nicotinamide D-ribonucleotide from 5-phospho-alpha-D-ribose 1-diphosphate and nicotinamide
Step 1 of 1: nicotinamide phosphoribosyltransferase (EC 2.4.2.12). Genes: N321_12780 (A0A094KU65)
  beta-nicotinamide D-ribonucleotide + diphosphate = 5-phospho-alpha-D-ribose 1-diphosphate + nicotinamide + H(+) [RHEA:16149]

Not placed at a step:
Other members. Genes: N321_11819 (A0A094KT76)
